TRNA-queuosine biosynthesis in Bartonella melophagi K-2C

Class: tRNA modification. Proteins placed by automatic annotation (unreviewed entries).

Member: tRNA-guanosine(34) preQ1 transglycosylase (EC 2.4.2.29). Genes: tgt (ME3_00661, J0R3C0)
  7-aminomethyl-7-carbaguanine + guanosine(34) in tRNA = 7-aminomethyl-7-carbaguanosine(34) in tRNA + guanine [RHEA:24104]
